# Pentose phosphate pathway - Microbacterium horticulturae
KEGG pathway mhot00030
Organism: Microbacterium horticulturae (Prokaryotes > Bacteria > Actinomycetota > Microbacterium)
The steps and any description are KEGG's general ones. This genome's genes are matched to them by orthology.
Only part of this genome's gene assignments is listed here.
Class: Metabolism > Carbohydrate metabolism

Pentose phosphate pathway, non-oxidative phase, fructose-6P => ribose-5P (module M00007, complete in this genome):
Step 1: D-Fructose 6-phosphate + D-Glyceraldehyde 3-phosphate <=> D-Erythrose 4-phosphate + D-Xylulose 5-phosphate (R01067, EC 2.2.1.1). Catalysed by transketolase: tkt (PU630_06615).
Step 2: D-Erythrose 4-phosphate + D-Fructose 6-phosphate <=> Sedoheptulose 7-phosphate + D-Glyceraldehyde 3-phosphate. Sedoheptulose 7-phosphate + D-Glyceraldehyde 3-phosphate <=> D-Erythrose 4-phosphate + D-Fructose 6-phosphate (R08575, EC 2.2.1.2). Catalysed by transaldolase: tal (PU630_06610).
Step 3: Sedoheptulose 7-phosphate + D-Glyceraldehyde 3-phosphate <=> D-Ribose 5-phosphate + D-Xylulose 5-phosphate (R01641, EC 2.2.1.1). Catalysed by transketolase: tkt.
Step 4: D-Xylulose 5-phosphate <=> D-Ribulose 5-phosphate. D-Ribulose 5-phosphate <=> D-Xylulose 5-phosphate (R01529, EC 5.1.3.1). Catalysed by ribulose-phosphate 3-epimerase: rpe (PU630_08310).
Step 5: D-Ribulose 5-phosphate <=> D-Ribose 5-phosphate. Reaction R01056.

Pentose phosphate pathway (Pentose phosphate cycle) (module M00004, partly present):
Step 1: beta-D-Glucose 6-phosphate => D-Glucono-1,5-lactone 6-phosphate. Reaction R02736 or R10907.
Step 2: D-Glucono-1,5-lactone 6-phosphate => 6-Phospho-D-gluconate. D-Glucono-1,5-lactone 6-phosphate + H2O <=> 6-Phospho-D-gluconate (R02035, EC 3.1.1.31). Catalysed by 6-phosphogluconolactonase: pgl (PU630_06590).
Step 3: 6-Phospho-D-gluconate => D-Ribulose 5-phosphate. 6-Phospho-D-gluconate + NADP+ <=> D-Ribulose 5-phosphate + CO2 + NADPH + H+ (R01528, EC 1.1.1.44). Catalysed by 6-phosphogluconate dehydrogenase: gnd (PU630_04165), gndA (PU630_10230). Alternatively: 6-Phospho-D-gluconate + NAD+ <=> D-Ribulose 5-phosphate + CO2 + NADH + H+ (R10221, EC 1.1.1.343). Catalysed by 6-phosphogluconate dehydrogenase: gnd, gndA.
Step 4: D-Ribulose 5-phosphate <=> D-Xylulose 5-phosphate. Reaction R01529 (rpe), as in step 4 of module M00007.
Step 5: From the product of step 3: D-Ribulose 5-phosphate <=> D-Ribose 5-phosphate. Reaction R01056.
Step 6: D-Ribose 5-phosphate + D-Xylulose 5-phosphate <=> Sedoheptulose 7-phosphate + D-Glyceraldehyde 3-phosphate. Reaction R01641 (tkt), as in step 3 of module M00007.
Step 7: Sedoheptulose 7-phosphate + D-Glyceraldehyde 3-phosphate <=> D-Erythrose 4-phosphate + D-Fructose 6-phosphate. Reaction R08575 (tal), as in step 2 of module M00007.
Step 8: D-Erythrose 4-phosphate + D-Xylulose 5-phosphate <=> D-Fructose 6-phosphate + D-Glyceraldehyde 3-phosphate. Reaction R01067 (tkt), as in step 1 of module M00007.
Step 9: D-Fructose 6-phosphate <=> alpha-D-Glucose 6-phosphate. Reaction R13199.
Step 10: alpha-D-Glucose 6-phosphate <=> beta-D-Glucose 6-phosphate. Reaction R02739.

Formaldehyde assimilation, ribulose monophosphate pathway (module M00345, partly present):
Step 1: D-Ribulose 5-phosphate + Formaldehyde <=> D-arabino-Hex-3-ulose 6-phosphate. Reaction R05338.
Step 2: D-arabino-Hex-3-ulose 6-phosphate <=> D-Fructose 6-phosphate. Reaction R05339.
Step 3: D-Fructose 6-phosphate => D-Fructose 1,6-bisphosphate. ATP + D-Fructose 6-phosphate <=> ADP + D-Fructose 1,6-bisphosphate (R00756, EC 2.7.1.11). Catalysed by ATP-dependent phosphofructokinase / diphosphate-dependent phosphofructokinase: PU630_10920.
Step 4: D-Fructose 1,6-bisphosphate <=> D-Glyceraldehyde 3-phosphate. D-Fructose 1,6-bisphosphate <=> Glycerone phosphate + D-Glyceraldehyde 3-phosphate (R01068, EC 4.1.2.13). Catalysed by fructose-bisphosphate aldolase, class II: fbaA (PU630_09925), fbaA (PU630_13010).

Further reactions:
* D-Fructose 6-phosphate <=> D-Fructose 1,6-bisphosphate. Diphosphate + D-Fructose 6-phosphate <=> Orthophosphate + D-Fructose 1,6-bisphosphate (R00764, EC 2.7.1.90). Catalysed by ATP-dependent phosphofructokinase / diphosphate-dependent phosphofructokinase: PU630_10920.
* D-Fructose 1,6-bisphosphate => D-Fructose 6-phosphate. D-Fructose 1,6-bisphosphate + H2O <=> D-Fructose 6-phosphate + Orthophosphate (R00762, EC 3.1.3.11). Catalysed by fructose-1,6-bisphosphatase II: glpX (PU630_09920).
* D-Gluconic acid => 6-Phospho-D-gluconate. ATP + D-Gluconic acid <=> ADP + 6-Phospho-D-gluconate (R01737, EC 2.7.1.12). Catalysed by gluconokinase: PU630_16985.
* alpha-D-Ribose 1-phosphate <=> D-Ribose 5-phosphate (R01057, EC 5.4.2.2). Catalysed by phosphoglucomutase: pgm (PU630_02510).
* 2-Deoxy-D-ribose 5-phosphate <=> D-Glyceraldehyde 3-phosphate. 2-Deoxy-D-ribose 5-phosphate <=> D-Glyceraldehyde 3-phosphate + Acetaldehyde (R01066, EC 4.1.2.4). Catalysed by deoxyribose-phosphate aldolase: deoC (PU630_10955).

Modules complete in this genome:
* Pentose phosphate pathway, non-oxidative phase, fructose-6P => ribose-5P (M00007)
